Purine nucleoside salvage in Clostridium liquoris

Class: Purine metabolism. Proteins placed by automatic annotation (unreviewed entries).

Member: purine-nucleoside phosphorylase (EC 2.4.2.1). Genes: CLLI_19110 (A0A2T0B310)
  a purine D-ribonucleoside + phosphate = a purine nucleobase + alpha-D-ribose 1-phosphate [RHEA:19805]
Member: purine-nucleoside phosphorylase (EC 2.4.2.1). Genes: punA_1 (CLLI_13970, A0A2T0B4K2), punA_2 (CLLI_13980, A0A2T0B4K4)
  a purine 2'-deoxy-D-ribonucleoside + phosphate = a purine nucleobase + 2-deoxy-alpha-D-ribose 1-phosphate [RHEA:36431]
